Protein glycosylation in Toxoplasma gondii ME49

Class: Protein modification. Proteins placed by automatic annotation (unreviewed entries).

Member: UDP-N-acetylglucosamine--dolichyl-phosphate N-acetylglucosaminephosphotransferase (EC 2.7.8.15). Genes: TGME49_244520 (S8F442)
  a di-trans,poly-cis-dolichyl phosphate + UDP-N-acetyl-alpha-D-glucosamine = an N-acetyl-alpha-D-glucosaminyl-diphospho-di-trans,poly-cis-dolichol + UMP [RHEA:13289]
Member: dolichyl-phosphate beta-D-mannosyltransferase (EC 2.4.1.83). Genes: TGME49_277970 (S8GAL8)
  a di-trans,poly-cis-dolichyl phosphate + GDP-alpha-D-mannose = a di-trans,poly-cis-dolichyl beta-D-mannosyl phosphate + GDP [RHEA:21184]
Member: dolichyl-diphosphooligosaccharide--protein glycotransferase (EC 2.4.99.18). Genes: TGME49_231430 (A0A125YMR6)
  a di-trans,poly-cis-dolichyl diphosphooligosaccharide + L-asparaginyl-[protein] = N(4)-(oligosaccharide-(1->4)-N-acetyl-beta-D-glucosaminyl-(1->4)-N-acetyl-beta-D-glucosaminyl)-L-asparaginyl-[protein] + a di-trans,poly-cis-dolichyl diphosphate + H(+) [RHEA:22980]
Member: GDP-Man:Man1GlcNAc2-PP-dolichol alpha-1,3-mannosyltransferase (EC 2.4.1.132); GDP-Man:Man2GlcNAc2-PP-dolichol alpha-1,6-mannosyltransferase (EC 2.4.1.257). Genes: TGME49_227790 (S8F176)
  a beta-D-Man-(1->4)-beta-D-GlcNAc-(1->4)-alpha-D-GlcNAc-diphospho-di-trans,poly-cis-dolichol + GDP-alpha-D-mannose = an alpha-D-Man-(1->3)-beta-D-Man-(1->4)-beta-D-GlcNAc-(1->4)-alpha-D-GlcNAc-diphospho-di-trans,poly-cis-dolichol + GDP + H(+) [RHEA:29515]
  an alpha-D-Man-(1->3)-beta-D-Man-(1->4)-beta-D-GlcNAc-(1->4)-alpha-D-GlcNAc-diphospho-di-trans,poly-cis-dolichol + GDP-alpha-D-mannose = an alpha-D-Man-(1->3)-[alpha-D-Man-(1->6)]-beta-D-Man-(1->4)-beta-D-GlcNAc-(1->4)-alpha-D-GlcNAc-diphospho-di-trans,poly-cis-dolichol + GDP + H(+) [RHEA:29519]
Other members. Genes: TGME49_314730 (S8ER60), TGME49_266310 (S8F2D0), TGME49_203970 (S8F2R5), TGME49_262030 (S8F7T1), TGME49_202572 (S8GNS1), TGME49_305870 (A0A125YH45), TGME49_262930 (A0A125YQ49), TGME49_273500 (A0A125YQJ1)
